Organism: Triticum aestivum
Source: MapMan bin assignment (PLAZA 5.0)

Genes assigned to this bin (3):
- LOC123106672 (protein unc-13 homolog)
- LOC123188326 (protein unc-13 homolog)
- LOC123052432 (protein unc-13 homolog)

MapMan bin: Cell wall organisation > cellulose > cellulose synthase complex (CSC) > CSC trafficking > regulatory protein (PATROL1)
Identifier: 21.1.1.3.2
Parent bin: Cell wall organisation > cellulose > cellulose synthase complex (CSC) > CSC trafficking
